Strigolactone-mediated axillary bud dormancy and suppression of tillering

Organism: Cajanus cajan
Source: Plant Reactome R-CCA-9924511; GO: gravitropism (GO:0009630)

Inferred computationally, by protein orthology, from the curated rice pathway; names of forms and residue numbers follow that pathway's proteins.

Part of: Shoot gravitropism: development, growth, and architecture of shoot in response to gravity

Steps (the source gives no order; links and order are inferred where one step's product is used by another):

(1) Expression of OsTB1
Outputs: Homologues of OsTB1
Location: nucleoplasm
Activators (+): C.cajan_09544
Where:
  Homologues of OsTB1 = any of C.cajan_01827, C.cajan_43747
Follows, from another pathway: Strigolactone signaling
Next: step 2

(2) HOX12/OsGT1 transcription in seedling
Outputs: Homologues of HOX12/ OsGT1
Location: nucleoplasm
Activators (+): Homologues of OsTB1
Where:
  Homologues of HOX12/ OsGT1 = any of HOX12/ OsGT1 (C.cajan_29031), HOX12/ OsGT1 (C.cajan_12642)
Next: step 3

(3) Expression of EUI1
Outputs: Homologues of CYP714D1/EUI1
Location: endoplasmic reticulum membrane
Activators (+): Homologues of HOX12/ OsGT1 [nucleoplasm]
Where:
  Homologues of CYP714D1/EUI1 = any of CYP714D1/EUI1 (C.cajan_23670), CYP714D1/EUI1 (C.cajan_34936)
Next: step 4

(4) deactivation (epoxydation) of GA4 by EUI1
Equation: GA4 [cytosol] => 16alpha,17-epoxy GA4
Catalyst: Homologues of CYP714D1/EUI1 [endoplasmic reticulum membrane], monooxygenase activity
Where:
  GA4 = gibberellin A4

(5) Transcription of DWARF 14 (D14)
Outputs: C.cajan_28917
Location: nucleoplasm

(6) Expression of DWARF3
Outputs: C.cajan_28490
Location: nucleoplasm
Leads on, in another pathway, to: DWARF3 (D3) [nucleoplasm]->D53/D3 complex [nucleoplasm] (in Strigolactone signaling)

(7) Positive regulation of ABA biosynthesis enzyme NCED1
Outputs: NCED1 (C.cajan_40498)
Location: plastid

Genes (10): C.cajan_01827, C.cajan_09544, C.cajan_12642, C.cajan_23670, C.cajan_28490, C.cajan_28917, C.cajan_29031, C.cajan_34936, C.cajan_40498, C.cajan_43747